Pathway: Pentose phosphate pathway - Petrotoga mobilis
KEGG pathway pmo00030
Organism: Petrotoga mobilis (Prokaryotes > Bacteria > Thermotogota > Petrotoga)
The steps and any description are KEGG's general ones. This genome's genes are matched to them by orthology.
Class: Metabolism > Carbohydrate metabolism

The pentose phosphate pathway is a process of glucose turnover that produces NADPH as reducing equivalents and pentoses as essential parts of nucleotides. There are two different phases in the pathway. One is irreversible oxidative phase in which glucose-6P is converted to ribulose-5P by oxidative decarboxylation, and NADPH is generated. The other is reversible non-oxidative phase in which phosphorylated sugars are interconverted to generate xylulose-5P, ribulose-5P, and ribose-5P. Phosphoribosyl pyrophosphate (PRPP) formed from ribose-5P is an activated compound used in the biosynthesis of histidine and purine/pyrimidine nucleotides. This pathway map also shows the Entner-Doudoroff pathway where 6-P-gluconate is dehydrated and then cleaved into pyruvate and glyceraldehyde-3P.

Pentose phosphate pathway (Pentose phosphate cycle) (module M00004, complete in this genome):
1) beta-D-Glucose 6-phosphate => D-Glucono-1,5-lactone 6-phosphate. beta-D-Glucose 6-phosphate + NADP+ <=> D-Glucono-1,5-lactone 6-phosphate + NADPH + H+ (R02736, EC 1.1.1.363, 1.1.1.49). Catalysed by glucose-6-phosphate 1-dehydrogenase: Pmob_1133. Alternatively: beta-D-Glucose 6-phosphate + NAD+ <=> D-Glucono-1,5-lactone 6-phosphate + NADH + H+ (R10907, EC 1.1.1.363). Catalysed by glucose-6-phosphate 1-dehydrogenase: Pmob_1133.
2) D-Glucono-1,5-lactone 6-phosphate => 6-Phospho-D-gluconate. D-Glucono-1,5-lactone 6-phosphate + H2O <=> 6-Phospho-D-gluconate (R02035, EC 3.1.1.31). Catalysed by 6-phosphogluconolactonase: Pmob_1134.
3) 6-Phospho-D-gluconate => D-Ribulose 5-phosphate. 6-Phospho-D-gluconate + NADP+ <=> D-Ribulose 5-phosphate + CO2 + NADPH + H+ (R01528, EC 1.1.1.44). Catalysed by 6-phosphogluconate dehydrogenase: Pmob_0443. Alternatively: 6-Phospho-D-gluconate + NAD+ <=> D-Ribulose 5-phosphate + CO2 + NADH + H+ (R10221, EC 1.1.1.343). Catalysed by 6-phosphogluconate dehydrogenase: Pmob_0443.
4) D-Ribulose 5-phosphate <=> D-Xylulose 5-phosphate (R01529, EC 5.1.3.1). Catalysed by ribulose-phosphate 3-epimerase: Pmob_1908.
5) From the product of step 3: D-Ribulose 5-phosphate <=> D-Ribose 5-phosphate. D-Ribose 5-phosphate <=> D-Ribulose 5-phosphate (R01056, EC 5.3.1.6). Catalysed by ribose 5-phosphate isomerase B: Pmob_1236.
6) D-Ribose 5-phosphate + D-Xylulose 5-phosphate <=> Sedoheptulose 7-phosphate + D-Glyceraldehyde 3-phosphate. Sedoheptulose 7-phosphate + D-Glyceraldehyde 3-phosphate <=> D-Ribose 5-phosphate + D-Xylulose 5-phosphate (R01641, EC 2.2.1.1). Catalysed by transketolase: Pmob_1946.
7) Sedoheptulose 7-phosphate + D-Glyceraldehyde 3-phosphate <=> D-Erythrose 4-phosphate + D-Fructose 6-phosphate (R08575, EC 2.2.1.2). Catalysed by transaldolase: Pmob_1161.
8) D-Erythrose 4-phosphate + D-Xylulose 5-phosphate <=> D-Fructose 6-phosphate + D-Glyceraldehyde 3-phosphate. D-Fructose 6-phosphate + D-Glyceraldehyde 3-phosphate <=> D-Erythrose 4-phosphate + D-Xylulose 5-phosphate (R01067, EC 2.2.1.1). Catalysed by transketolase: Pmob_1946.
9) D-Fructose 6-phosphate <=> alpha-D-Glucose 6-phosphate. alpha-D-Glucose 6-phosphate <=> D-Fructose 6-phosphate (R13199, EC 5.3.1.9). Catalysed by glucose-6-phosphate isomerase: Pmob_1066.
10) alpha-D-Glucose 6-phosphate <=> beta-D-Glucose 6-phosphate (R02739, EC 5.3.1.9). Catalysed by glucose-6-phosphate isomerase: Pmob_1066.

Formaldehyde assimilation, ribulose monophosphate pathway (module M00345, partly present):
1) D-Ribulose 5-phosphate + Formaldehyde <=> D-arabino-Hex-3-ulose 6-phosphate. Reaction R05338. No gene is listed for this step.
2) D-arabino-Hex-3-ulose 6-phosphate <=> D-Fructose 6-phosphate. Reaction R05339. No gene is listed for this step.
3) D-Fructose 6-phosphate => D-Fructose 1,6-bisphosphate. ATP + D-Fructose 6-phosphate <=> ADP + D-Fructose 1,6-bisphosphate (R00756, EC 2.7.1.11). Catalysed by 6-phosphofructokinase 1: Pmob_1916; 6-phosphofructokinase 2: Pmob_1788; ATP-dependent phosphofructokinase / diphosphate-dependent phosphofructokinase: Pmob_1767, Pmob_0993.
4) D-Fructose 1,6-bisphosphate <=> D-Glyceraldehyde 3-phosphate. D-Fructose 1,6-bisphosphate <=> Glycerone phosphate + D-Glyceraldehyde 3-phosphate (R01068, EC 4.1.2.13). Catalysed by fructose 1,6-bisphosphate aldolase/phosphatase: Pmob_1538; fructose-bisphosphate aldolase, class II: Pmob_0646.

Further reactions:
* D-Ribose 5-phosphate <=> 5-Phospho-alpha-D-ribose 1-diphosphate. ATP + D-Ribose 5-phosphate <=> AMP + 5-Phospho-alpha-D-ribose 1-diphosphate (R01049, EC 2.7.6.1). Catalysed by ribose-phosphate pyrophosphokinase: Pmob_1453.
* D-Glyceraldehyde => D-Glycerate. D-Glyceraldehyde + H2O + Oxidized ferredoxin <=> D-Glycerate + H+ + Reduced ferredoxin (R08571, EC 1.2.7.5). Catalysed by aldehyde:ferredoxin oxidoreductase: Pmob_0381.
* D-Fructose 6-phosphate <=> D-Fructose 1,6-bisphosphate. Diphosphate + D-Fructose 6-phosphate <=> Orthophosphate + D-Fructose 1,6-bisphosphate (R00764, EC 2.7.1.90). Catalysed by ATP-dependent phosphofructokinase / diphosphate-dependent phosphofructokinase: Pmob_1767, Pmob_0993.
* D-Fructose 1,6-bisphosphate => D-Fructose 6-phosphate. D-Fructose 1,6-bisphosphate + H2O <=> D-Fructose 6-phosphate + Orthophosphate (R00762, EC 3.1.3.11). Catalysed by fructose 1,6-bisphosphate aldolase/phosphatase: Pmob_1538; fructose-1,6-bisphosphatase II: Pmob_0740.
* alpha-D-Glucose 6-phosphate <=> beta-D-Fructose 6-phosphate (R02740, EC 5.3.1.9). Catalysed by glucose-6-phosphate isomerase: Pmob_1066.
* D-Gluconic acid => 6-Phospho-D-gluconate. ATP + D-Gluconic acid <=> ADP + 6-Phospho-D-gluconate (R01737, EC 2.7.1.12). Catalysed by gluconokinase: Pmob_0441.
* D-Glycerate => 2-Phospho-D-glycerate. D-Glycerate + ATP <=> 2-Phospho-D-glycerate + ADP (R08572, EC 2.7.1.165). Catalysed by glycerate 2-kinase: Pmob_0534.
* D-Ribose <=> D-Ribose 5-phosphate. ATP + D-Ribose <=> ADP + D-Ribose 5-phosphate (R01051, EC 2.7.1.15). Catalysed by ribokinase: Pmob_0924.
* alpha-D-Ribose 1-phosphate <=> D-Ribose 5-phosphate (R01057, EC 5.4.2.2). Catalysed by phosphoglucomutase: Pmob_1761, Pmob_1857.
* 2-Deoxy-D-ribose 5-phosphate <=> D-Glyceraldehyde 3-phosphate. 2-Deoxy-D-ribose 5-phosphate <=> D-Glyceraldehyde 3-phosphate + Acetaldehyde (R01066, EC 4.1.2.4). Catalysed by deoxyribose-phosphate aldolase: Pmob_0009.
* Deoxyribose <=> 2-Deoxy-D-ribose 5-phosphate. 2-Deoxy-D-ribose 5-phosphate + ADP <=> Deoxyribose + ATP (R02750, EC 2.7.1.15). Catalysed by ribokinase: Pmob_0924.

Compounds on the reference map, across all species:
Pyruvate; D-Glucose; D-Ribose 5-phosphate; D-Glyceraldehyde 3-phosphate; 5-Phospho-alpha-D-ribose 1-diphosphate; D-Ribose; 3-Phospho-D-glycerate; D-Glucono-1,5-lactone; D-Ribulose 5-phosphate; 2-Dehydro-3-deoxy-D-gluconate; beta-D-Glucose; D-Xylulose 5-phosphate; D-Gluconic acid; D-Glycerate; D-Erythrose 4-phosphate; 6-Phospho-D-gluconate; D-Glyceraldehyde; alpha-D-Ribose 1-phosphate; 2-Phospho-D-glycerate; alpha-D-Glucose 6-phosphate; 2-Deoxy-D-ribose 1-phosphate; 2-Deoxy-D-ribose 5-phosphate; D-Ribose 1,5-bisphosphate; beta-D-Glucose 6-phosphate; 6-Phospho-2-dehydro-D-gluconate; D-Glucono-1,5-lactone 6-phosphate; Deoxyribose; 2-Amino-2-deoxy-D-gluconate; 2-Dehydro-3-deoxy-6-phospho-D-gluconate; beta-D-Fructose 6-phosphate; beta-D-Fructose 1,6-bisphosphate; Sedoheptulose 7-phosphate; D-arabino-Hex-3-ulose 6-phosphate; 2-Keto-D-gluconic acid; D-Glucosaminate-6-phosphate

Modules complete in this genome:
* Pentose phosphate pathway (Pentose phosphate cycle) (M00004)
* PRPP biosynthesis, ribose-5P => PRPP (M00005)
* Pentose phosphate pathway, oxidative phase, glucose-6P => ribulose-5P (M00006)
* Pentose phosphate pathway, non-oxidative phase, fructose-6P => ribose-5P (M00007)
